# Alanine, aspartate and glutamate metabolism - Arachis hypogaea (peanut)
KEGG pathway ahf00250
Organism: Arachis hypogaea (peanut) (Eukaryotes > Plants > Eudicots > Pea family)
Genes are placed on KEGG's reference pathway by orthology. The organism may not use every step.
Class: Metabolism > Amino acid metabolism

GABA (gamma-Aminobutyrate) shunt (module M00027, complete in this genome)
1) L-Glutamate => 4-Aminobutanoate. L-Glutamate <=> 4-Aminobutanoate + CO2 (R00261, EC 4.1.1.15). Catalysed by glutamate decarboxylase: 112767335, 112733757, 112750846, 112791675, 112795681, 112702564, 112740965, 112802416.
2) 4-Aminobutanoate <=> Succinate semialdehyde. 4-Aminobutanoate + Pyruvate <=> Succinate semialdehyde + L-Alanine (R10178, EC 2.6.1.96). Catalysed by 4-aminobutyrate---pyruvate transaminase: 112789242, 112737162.
3) Succinate semialdehyde => Succinate. Succinate semialdehyde + NAD+ + H2O <=> Succinate + NADH + H+ (R00713, EC 1.2.1.24). Catalysed by succinate-semialdehyde dehydrogenase, mitochondrial: 112770672, 112702960.

Further reactions
* L-Glutamate <=> Ammonia + 2-Oxoglutarate. L-Glutamate + NAD+ + H2O <=> 2-Oxoglutarate + Ammonia + NADH + H+ (R00243, EC 1.4.1.3). Catalysed by glutamate dehydrogenase (NAD(P)+): 112720745, 112696998, 112754873, 112716863, 112784327, 112801963.
* L-Glutamine + 2-Oxoglutarate => L-Glutamate. 2 L-Glutamate + NAD+ <=> L-Glutamine + 2-Oxoglutarate + NADH + H+ (R00093, EC 1.4.1.14). Catalysed by glutamate synthase (NADH): 112697424, 112755343, 112705922, 112765389.
* L-Glutamate <=> Ammonia + 2-Oxoglutarate. L-Glutamate + NADP+ + H2O <=> 2-Oxoglutarate + Ammonia + NADPH + H+ (R00248, EC 1.4.1.3, 1.4.1.4). Catalysed by glutamate dehydrogenase (NAD(P)+): 112720745, 112696998, 112754873, 112716863, 112784327, 112801963; glutamate dehydrogenase (NADP+): 112710042, 112772586, 112775989, 112703071.
* L-Glutamate => L-Glutamine. ATP + L-Glutamate + Ammonia <=> ADP + Orthophosphate + L-Glutamine (R00253, EC 6.3.1.2). Catalysed by glutamine synthetase: 112733725, 112750899, 112791650, 112795826, 112705234, 112722997, 112741136, 112802373.
* L-Glutamine => Ammonia + L-Glutamate. L-Glutamine + H2O <=> L-Glutamate + Ammonia (R00256, EC 6.3.5.5). Catalysed by carbamoyl-phosphate synthase large subunit: 112785784, 112770641, 112736477, 112706766, 112764821; carbamoyl-phosphate synthase small subunit: 112715286, 112715875, 112782840, 112785164.
* L-Glutamine => Carbamoyl phosphate. 2 ATP + L-Glutamine + HCO3- + H2O <=> 2 ADP + Orthophosphate + L-Glutamate + Carbamoyl phosphate (R00575, EC 6.3.5.5). Catalysed by carbamoyl-phosphate synthase large subunit: 112785784, 112770641, 112736477, 112706766, 112764821; carbamoyl-phosphate synthase small subunit: 112715286, 112715875, 112782840, 112785164.
* 2-Oxoglutaramate => 2-Oxoglutarate. 2-Oxoglutaramate + H2O <=> 2-Oxoglutarate + Ammonia (R00269, EC 3.5.1.3). Catalysed by omega-amidase: 112716660, 112783277.
* L-Glutamine => D-Glucosamine 6-phosphate. L-Glutamine + D-Fructose 6-phosphate <=> L-Glutamate + D-Glucosamine 6-phosphate (R00768, EC 2.6.1.16). Catalysed by glutamine---fructose-6-phosphate transaminase (isomerizing): 112797578, 112744270.
* L-Glutamine => 5-Phosphoribosylamine. 5-Phosphoribosylamine + Diphosphate + L-Glutamate <=> L-Glutamine + 5-Phospho-alpha-D-ribose 1-diphosphate + H2O (R01072, EC 2.4.2.14). Catalysed by amidophosphoribosyltransferase: 112789128, 112736953.
* (S)-1-Pyrroline-5-carboxylate <=> L-Glutamate. (S)-1-Pyrroline-5-carboxylate + NAD+ + 2 H2O <=> L-Glutamate + NADH + H+ (R00707, EC 1.2.1.88). Catalysed by 1-pyrroline-5-carboxylate dehydrogenase: 112710495, 112722463.
* (S)-1-Pyrroline-5-carboxylate <=> L-Glutamate. (S)-1-Pyrroline-5-carboxylate + NADP+ + 2 H2O <=> L-Glutamate + NADPH + H+ (R00708, EC 1.2.1.88). Catalysed by 1-pyrroline-5-carboxylate dehydrogenase: 112710495, 112722463.
* L-Alanine <=> Pyruvate. L-Alanine + 2-Oxoglutarate <=> Pyruvate + L-Glutamate (R00258, EC 2.6.1.2). Catalysed by alanine transaminase: 112735221, 112726668; glutamate--glyoxylate aminotransferase: 112749967, 112801167.
* L-Alanine => Pyruvate. L-Alanine + Glyoxylate <=> Pyruvate + Glycine (R00369, EC 2.6.1.44). Catalysed by alanine-glyoxylate transaminase / (R)-3-amino-2-methylpropionate-pyruvate transaminase: 112733266, 112791240, 112751474, 112793367, 112719918, 112797146, 112728127, 112743801; alanine-glyoxylate transaminase / serine-glyoxylate transaminase / serine-pyruvate transaminase: 112702092, 112765513; glutamate--glyoxylate aminotransferase: 112749967, 112801167.
* 2-Oxosuccinamate => Oxaloacetate. 2-Oxosuccinamate + H2O <=> Oxaloacetate + Ammonia (R00348, EC 3.5.1.3). Catalysed by omega-amidase: 112716660, 112783277.
* L-Aspartate <=> Oxaloacetate. L-Aspartate + 2-Oxoglutarate <=> Oxaloacetate + L-Glutamate (R00355, EC 2.6.1.1). Catalysed by aspartate aminotransferase, chloroplastic: 112697536, 112755759; aspartate aminotransferase, cytoplasmic: 112716157, 112783205; aspartate aminotransferase, mitochondrial: 112789911, 112789912, 112737780.
* L-Aspartate => Oxaloacetate. L-Aspartate + H2O + Oxygen <=> Oxaloacetate + Ammonia + Hydrogen peroxide (R00357, EC 1.4.3.16). Catalysed by L-aspartate oxidase: 112750810, 112802456.
* L-Asparagine => L-Aspartate. L-Asparagine + H2O <=> L-Aspartate + Ammonia (R00485, EC 3.5.1.1). Catalysed by L-asparaginase / beta-aspartyl-peptidase: 112709291, 112697791, 112716252, 112756091, 112722621, 112706474, 112785287, 112766272.
* L-Aspartate <=> L-Asparagine. ATP + L-Aspartate + L-Glutamine + H2O <=> AMP + Diphosphate + L-Asparagine + L-Glutamate (R00578, EC 6.3.5.4). Catalysed by asparagine synthase (glutamine-hydrolysing): 112711344, 112715177, 112792425, 112792655, 112702805, 112719966, 112719985, 112779517, 112764060.
* L-Aspartate => N6-(1,2-Dicarboxyethyl)-AMP. GTP + IMP + L-Aspartate <=> GDP + Orthophosphate + N6-(1,2-Dicarboxyethyl)-AMP (R01135, EC 6.3.4.4). Catalysed by adenylosuccinate synthase: 112771055, 112797073, 112703644, 112743688.
* N6-(1,2-Dicarboxyethyl)-AMP => Fumarate. N6-(1,2-Dicarboxyethyl)-AMP <=> Fumarate + AMP (R01083, EC 4.3.2.2). Catalysed by adenylosuccinate lyase: 112772417, 112702442, 112703027, 112764469.
* L-Aspartate => N-Carbamoyl-L-aspartate. Carbamoyl phosphate + L-Aspartate <=> Orthophosphate + N-Carbamoyl-L-aspartate (R01397, EC 2.1.3.2). Catalysed by aspartate carbamoyltransferase catalytic subunit: 112792400, 112734616, 112701926, 112764541.
* L-Aspartate => N-(L-Arginino)succinate. ATP + L-Citrulline + L-Aspartate <=> AMP + Diphosphate + N-(L-Arginino)succinate (R01954, EC 6.3.4.5). Catalysed by argininosuccinate synthase: 112797112, 112743743.
* N-(L-Arginino)succinate => Fumarate. N-(L-Arginino)succinate <=> Fumarate + L-Arginine (R01086, EC 4.3.2.1). Catalysed by argininosuccinate lyase: 112706248, 112726727, 112764810.

Compounds on the reference map, across all species
Ammonia; Pyruvate; L-Glutamate; 2-Oxoglutarate; Oxaloacetate; L-Alanine; Succinate; L-Aspartate; L-Glutamine; Fumarate; L-Asparagine; Citrate; Carbamoyl phosphate; Succinate semialdehyde; 4-Aminobutanoate; D-Glucosamine 6-phosphate; D-Aspartate; N-Carbamoyl-L-aspartate; 2-Oxoglutaramate; N-Acetyl-L-aspartate; 2-Oxosuccinamate; 5-Phosphoribosylamine; N-(L-Arginino)succinate; N6-(1,2-Dicarboxyethyl)-AMP; (S)-1-Pyrroline-5-carboxylate; N-Acetylaspartylglutamate; beta-Citryl-L-glutamate; N-Acetylaspartylglutamylglutamate

Modules complete in this genome
* GABA (gamma-Aminobutyrate) shunt (M00027)

Related pathways
* Glycolysis / Gluconeogenesis; Citrate cycle (TCA cycle); Arginine biosynthesis; Purine metabolism; Pyrimidine metabolism; Glycine, serine and threonine metabolism; Monobactam biosynthesis; Lysine biosynthesis; Arginine and proline metabolism; Histidine metabolism; beta-Alanine metabolism; Cyanoamino acid metabolism; D-Amino acid metabolism; Glutathione metabolism; Amino sugar and nucleotide sugar metabolism; Pyruvate metabolism; Glyoxylate and dicarboxylate metabolism; Butanoate metabolism; C5-Branched dibasic acid metabolism; Nicotinate and nicotinamide metabolism; Pantothenate and CoA biosynthesis; Porphyrin metabolism; Nitrogen metabolism
